Organism: Sapientia aquatica. Proteins placed by automatic annotation (unreviewed entries).

Sub-pathway: L-glutamate 5-semialdehyde from L-glutamate
Step 1 of 2: glutamate 5-kinase (EC 2.7.2.11). Genes: proB (E2I14_13855, A0A4V3AUG6)
  L-glutamate + ATP = L-glutamyl 5-phosphate + ADP [RHEA:14877]
Step 2 of 2: glutamate-5-semialdehyde dehydrogenase (EC 1.2.1.41). Genes: proA (E2I14_05240, A0A4V3AUY2)
  L-glutamate 5-semialdehyde + phosphate + NADP(+) = L-glutamyl 5-phosphate + NADPH + H(+) [RHEA:19541]

Sub-pathway: L-proline from L-glutamate 5-semialdehyde
Step 1 of 1: pyrroline-5-carboxylate reductase (EC 1.5.1.2). Genes: proC (E2I14_09505, A0A4R5W110)
  L-proline + NADP(+) = (S)-1-pyrroline-5-carboxylate + NADPH + 2 H(+) [RHEA:14109]
  L-proline + NAD(+) = (S)-1-pyrroline-5-carboxylate + NADH + 2 H(+) [RHEA:14105]

Pathway: L-proline biosynthesis (amino-acid biosynthesis) in Sapientia aquatica.
